Pin1
Organism: Mus musculus (translated from human by orthology)
Identifier: Q9QUR7
Protein name: Peptidyl-prolyl cis-trans isomerase NIMA-interacting 1

Regulation collected from pathway and interaction resources:
1. Map3k11 (Mitogen-activated protein kinase kinase kinase 11) activates Pin1 [PhosphoSite, REACH, SIGNOR, Sparser, iPTMnet; PMID 22566623, 25519816, 25766872, 27618008, 28018099, 28426725, 28617332, 31861908, 32258027, 32296699, 33045253, 34052323]
2. Plk1 (Serine/threonine-protein kinase PLK1) activates Pin1 [HINT, HPRD, InnateDB, Lit-BM-17, PhosphoNetworks, PhosphoPoint, PhosphoSite, REACH, RLIMS-P, SIGNOR, SPIKE, Sparser, Wang, iPTMnet, phosphoELM; PMID 10037602, 16118204, 18062707, 9499405, 22926167, 23633483, 25070718, 25766872, 27618008, 31795496, 32195254, 16713569]
3. Ppp2ca (Serine/threonine-protein phosphatase 2A catalytic subunit alpha isoform) acts on Pin1 [ACSN, Wang; PMID 10026142, 10995457, 16680151, 18042541, 18559511, 19131971]
4. Ppp2r5a (Serine/threonine-protein phosphatase 2A 56 kDa regulatory subunit alpha isoform) acts on Pin1 [ACSN, Wang; PMID 10026142, 10995457, 16680151, 18042541, 18559511, 19131971]
5. Prkaca (cAMP-dependent protein kinase catalytic subunit alpha) inhibits Pin1 [PhosphoPoint, PhosphoSite, SIGNOR, iPTMnet, phosphoELM; PMID 10037602, 11723108, 21714498, 22926167, 23090969]
6. Aurka (Aurora kinase A) inhibits Pin1 [PhosphoPoint, PhosphoSite, RLIMS-P, SIGNOR, Sparser, iPTMnet, phosphoELM; PMID 23970419, 32195254, 33807199]
7. Csnk2a1 (Casein kinase II subunit alpha) acts on Pin1 [HPRD, InnateDB, PhosphoPoint, SPIKE; PMID 11940573, 12396231, 16713569]
8. Map3k8 (Mitogen-activated protein kinase kinase kinase 8) acts on Pin1 [IntAct, Lit-BM-17, Sparser, iPTMnet; PMID 24265246, 25723737, 27618008]
9. Pkmyt1 (Membrane-associated tyrosine- and threonine-specific cdc2-inhibitory kinase) acts on Pin1 [HINT, HPRD, Lit-BM-17, PhosphoPoint, SPIKE; PMID 10504341, 9499405, 16713569]
10. Raf1 (RAF proto-oncogene serine/threonine-protein kinase) acts on Pin1 [HINT, HPRD, InnateDB, PhosphoPoint; PMID 15664191, 20179103, 20179161]
11. Cdk1 (Cyclin-dependent kinase 1) acts on Pin1 [HPRD, PhosphoPoint, SPIKE; PMID 11774038, 16713569]
12. Csnk2a2 (Casein kinase II subunit alpha') acts on Pin1 [HPRD, PhosphoPoint, SPIKE; PMID 11940573, 16713569]
13. Atm (Serine-protein kinase ATM) acts on Pin1 [SPIKE; PMID 17525332]
14. Cdk9 (Cyclin-dependent kinase 9) acts on Pin1 [HPRD, PhosphoPoint; PMID 11575923]
15. Mapk8 activates Pin1 [PhosphoSite, SIGNOR; PMID 34048060]
16. Mapk9 (Mitogen-activated protein kinase 9) activates Pin1 [PhosphoSite, SIGNOR; PMID 34048060]
17. Ptpn12 (Tyrosine-protein phosphatase non-receptor type 12) activates Pin1 [SPIKE; PMID 21876001]
18. Stil activates Pin1 [HPRD, SIGNOR; PMID 16024801]
19. Signalling regulators without a cited paper, each acts on Pin1: Aurkb [PhosphoPoint]; Prkx [PhosphoSite, phosphoELM]
20. Signalling regulators without a cited paper, each activates Pin1: Igf1 [Wang]
21. Signalling regulators without a cited paper, each inhibits Pin1: Mapk1, Mapk3 [Wang]
22. E2f1 (Transcription factor E2F1) induces transcription of Pin1 [ExTRI, GEREDB, NTNU.Curated, TRRUST, DoRothEA confidence D; PMID 20376080, 20922712]
23. Ar (Androgen receptor) regulates transcription of Pin1 [DoRothEA-reviews, DoRothEA confidence A; PMID 17721441]
24. Cebpa (CCAAT/enhancer-binding protein alpha) induces transcription of Pin1 [ExTRI, NTNU.Curated; PMID 20376080]
25. Notch1 (Neurogenic locus notch homolog protein 1) induces transcription of Pin1 [SIGNOR; PMID 19151708]
26. Smad2 (SMAD family member 2) induces transcription of Pin1 [GOA; PMID 24964035]
27. Smad3 (SMAD family member 3) induces transcription of Pin1 [GOA; PMID 24964035]
28. Phosphorylation at Ser16 by Aurka [PhosphoSite, RLIMS-P, SIGNOR, Sparser, phosphoELM; PMID 23970419, 32195254, 33807199]; Prkaca [PhosphoSite, SIGNOR, phosphoELM; PMID 11723108]; Prkcz [PhosphoSite]; Prkx [PhosphoSite, phosphoELM]
29. Phosphorylation at Ser67 by Plk1 [KEA, PhosphoNetworks, PhosphoSite, REACH, RLIMS-P, SIGNOR, Sparser, phosphoELM; PMID 16118204, 22926167, 23633483, 25070718, 25766872, 27618008, 31795496, 32195254]
30. Phosphorylation at Ser73 by Prkaca [PhosphoSite]
31. Phosphorylation at Ser116 by Mapk8 [PhosphoSite, SIGNOR; PMID 34048060]; Mapk9 [PhosphoSite, SIGNOR; PMID 34048060]
32. Phosphorylation at Ser140 by Map3k11 [PhosphoSite, REACH, SIGNOR, Sparser; PMID 22566623, 25519816, 25766872, 27618008, 28018099, 28426725, 28617332, 31861908, 32258027, 32296699, 33045253, 34052323]
33. Binding partners, no direction known: Aatf [InnateDB, LMPID; PMID 17468107]; Akt1 [ELM, LMPID; PMID 19448664]; Ankrd40 [HuRI, IntAct; PMID 25416956, 32296183]; Bcl2 [HPRD, SPIKE; PMID 11988841, 16713569, 17828269]; Ccdc184 [HuRI, IntAct; PMID 25416956, 32296183]; Ccne1 [HPRD, SPIKE; PMID 16223725, 17145710]; Cdc25c [HINT, HPRD, InnateDB, Lit-BM-17, SPIKE; PMID 10037602, 9499405, 9482729, 16713569]; Cdc27 [HINT, HPRD, InnateDB, Lit-BM-17, SPIKE; PMID 10037602, 9499405, 16713569]; Cdkn1b [ELM, InnateDB, LMPID; PMID 19584057]; Cep76 [HuRI, IntAct; PMID 25416956, 32296183]; Chpf [HPRD, SPIKE; PMID 16169070]; Cnksr1 [HuRI, IntAct; PMID 25416956, 32296183]; Cpeb1 [HINT, Lit-BM-17; PMID 26456073]; Csnk2b [HPRD, SPIKE; PMID 11940573, 16713569]; Dab2 [HPRD, InnateDB, SPIKE; PMID 12881709, 16713569]; Daxx [ELM, InnateDB, LMPID; PMID 17938171]; Ddx24 [HPRD, SPIKE; PMID 16169070, 16713569]; Eps8 [Cui2007, Wang]; Etv6 [HINT, HuRI, IntAct; PMID 16055720, 33961781, 32296183]; Fos [HINT, HuRI; PMID 16123044]; Foxp2 [HuRI, IntAct; PMID 25416956, 32296183]; Gga2 [HPRD, SPIKE; PMID 16189514, 16713569]; Gli1 [HINT, HuRI; PMID 28167297]; Gpaa1 [HPRD, SPIKE; PMID 16169070, 16713569]; Gsk3b [InnateDB, Wang; PMID 22184106]; Hexim2 [HuRI, IntAct; PMID 25416956, 32296183]; Hnrnpd [HINT, InnateDB; PMID 16273101, 17082615]; Ikzf3 [HuRI, IntAct; PMID 25416956, 32296183]; Irak1 [InnateDB, IntAct; PMID 21743479]; Kif20b [HPRD, LMPID, SPIKE; PMID 11470801, 16713569]
34. Binding partners, no direction known: Klhl20 [HPRD, SPIKE; PMID 16169070, 16713569]; Krt31 [HuRI, IntAct; PMID 25416956, 32296183]; Krt33a [HuRI, IntAct; PMID 25416956, 32296183]; Krt33b [HuRI, IntAct; PMID 25416956, 32296183]; Krt34 [HuRI, IntAct; PMID 25416956, 32296183]; Lepr [HPRD, SPIKE; PMID 16169070, 16713569]; Mdfi [HPRD, HuRI, IntAct, SPIKE; PMID 16189514, 25416956, 32296183, 16713569]; Mtfr1 [HPRD, SPIKE; PMID 16169070, 17145710]; Myt1 [HINT, InnateDB, SPIKE, Wang; PMID 10504341, 9499405, 16713569]; Nab2 [HuRI, IntAct; PMID 25416956, 32296183]; Ncoa3 [HPRD, InnateDB, Lit-BM-17; PMID 16227615]; Nek6 [HPRD, LMPID, SPIKE; PMID 16476580, 17145710]; Nfatc2 [HPRD, SPIKE; PMID 11356192, 16713569]; Nono [HINT, HPRD, IntAct, SPIKE; PMID 15701524, 16055720, 16189514, 25416956, 16713569]; Nup62 [HuRI, IntAct; PMID 25416956, 32296183]; Pbx1 [HuRI, SPIKE; PMID 16713569]; Pin1 [HINT, NetPath; PMID 19729306, 19969456, 20207139, 25091930, 30093655, 35089030, 8606777, 11533658]; Pou5f1 [ELM, LMPID; PMID 21296877]; Ptov1 [HPRD, SPIKE; PMID 16169070, 16713569]; Ptpn1 [HPRD, SPIKE; PMID 9499405, 16713569]; Rab4a [HPRD, SPIKE; PMID 10888662, 16713569]; Rai1 [HPRD, IntAct, SPIKE; PMID 16189514, 25416956, 16713569]; Rbbp8 [HPRD, SPIKE; PMID 16189514, 16713569]; Rbpms [HPRD, IntAct, SPIKE; PMID 16189514, 25416956, 16713569]; Smad2 [HINT, InnateDB; PMID 19122240, 19920136, 21685363]; Smad3 [HINT, InnateDB, LMPID, Lit-BM-17; PMID 19122240, 19920136, 21685363, 21988832]; Sncaip [InnateDB, LMPID; PMID 16365047]; Socs3 [HPRD, SPIKE; PMID 16169070, 16713569]; Ssbp3 [HuRI, IntAct; PMID 25416956, 32296183]; Ssbp4 [HuRI, IntAct; PMID 21516116, 32296183]
35. Binding partners, no direction known: Sult4a1 [ELM, LMPID, Lit-BM-17; PMID 19439498, 20920535]; Supt5h [HINT, HPRD, HuRI, IntAct, Lit-BM-17, SPIKE; PMID 11575923, 21988832, 32296183, 16713569]; Tnip1 [HuRI, IntAct; PMID 21988832, 25416956, 32296183]; Top2a [HPRD, InnateDB, SPIKE; PMID 11940573, 16713569, 19377505]; Tp63 [HINT, HuRI; PMID 21741598]; Traf2 [HPRD, HuRI, IntAct, SPIKE; PMID 16189514, 25416956, 32296183, 16713569]; Tsc22d4 [HPRD, HuRI, IntAct, SPIKE; PMID 16189514, 25416956, 32296183, 16713569]; Ubqln4 [HPRD, SPIKE; PMID 16713569]; Wee1 [HINT, Lit-BM-17; PMID 18062707, 9499405]; Zbtb9 [HuRI, IntAct; PMID 25416956, 32296183]; Zcchc10 [HPRD, SPIKE; PMID 16169070, 16713569]; Zfp446 [HuRI, IntAct; PMID 25416956, 32296183]